Photosynthesis > calvin cycle > fructose 1,6-bisphosphate aldolase
Sorghum bicolor, MapMan bin assignment (PLAZA 5.0)

Identifier: 1.2.5
Parent bin: Photosynthesis > calvin cycle

Genes assigned to this bin (3):
- LOC8070439 (fructose-bisphosphate aldolase 1, chloroplastic)
- LOC8073648 (fructose-bisphosphate aldolase, chloroplastic)
- LOC8076279 (fructose-bisphosphate aldolase, chloroplastic)
